One subsystem of EMBL GEMs Robiginitalea biformata HTCC2501, a genome-scale metabolic model of Robiginitalea biformata HTCC2501: 9 reactions and 5 genes.
The model file names no subsystems; reactions are grouped by the subsystem or pathway that their identifiers have in BiGG, VMH, KEGG or MetaCyc, so a group may be only a fragment of its pathway.

1. Murein D,D-carboxypeptidase (murein5p3p) (periplasm), EC 3.4.16.4
   H2O + Two linked disacharide pentapeptide and tripeptide murein units (uncrosslinked, middle of chain) => D-Alanine + Two linked disacharide tetrapeptide and tripeptide murein units (uncrosslinked, middle of chain)  (periplasm)

2. Murein polymerizing transglycosylase
   2 Undecaprenyl-diphospho-N-acetylmuramoyl-(N-acetylglucosamine)-L-ala-D-glu-meso-2,6-diaminopimeloyl-D-ala-D-ala [cytosol] => 2 H+ [cytosol] + 2 Undecaprenyl diphosphate [cytosol] + Two linked disacharide pentapeptide murein units (uncrosslinked, middle of chain) [periplasm]
   Genes: WP_015753271.1 or WP_015755590.1 or WP_015755771.1 or (WP_015754644.1 and WP_015755590.1)

3. Murein crosslinking transpeptidase 1A:(A2pm->D-ala) (periplasm)
   Two linked disacharide pentapeptide murein units (uncrosslinked, middle of chain) => D-Alanine + Two disacharide linked murein units, pentapeptide crosslinked tetrapeptide (A2pm->D-ala) (middle of chain)  (periplasm)
   Genes: WP_015753769.1 or WP_015755590.1

4. Murein D,D-carboxypeptidase (murein5px4p) (periplasm), EC 3.4.16.4
   H2O + Two disacharide linked murein units, pentapeptide crosslinked tetrapeptide (A2pm->D-ala) (middle of chain) => D-Alanine + Two disacharide linked murein units, tetrapeptide corsslinked tetrapeptide (A2pm->D-ala) (middle of chain)  (periplasm)

5. Murein crosslinking transpeptidase 1B:(A2pm->A2pm) (periplasm)
   Two linked disacharide pentapeptide murein units (uncrosslinked, middle of chain) => D-Alanyl-D-alanine + Two disacharide linked murein units, pentapeptide corsslinked tripeptide (A2pm->A2pm) (middle of chain)  (periplasm)
   Genes: WP_015753769.1 or WP_015755590.1

6. Murein L,D-carboxypeptidase (murein5px3p) (periplasm), EC 3.4.17.13
   H2O + Two disacharide linked murein units, pentapeptide corsslinked tripeptide (A2pm->A2pm) (middle of chain) => D-Alanyl-D-alanine + Two disacharide linked murein units, tripeptide crosslinked tripeptide (A2pm->A2pm) (middle of chain)  (periplasm)

7. Murein polymerizing transglycosylase 2 (three linked units)
   Undecaprenyl-diphospho-N-acetylmuramoyl-(N-acetylglucosamine)-L-ala-D-glu-meso-2,6-diaminopimeloyl-D-ala-D-ala [cytosol] + Two linked disacharide pentapeptide murein units (uncrosslinked, middle of chain) [periplasm] => H+ [cytosol] + Undecaprenyl diphosphate [cytosol] + Three linked disacharide pentapeptide murein units (uncrosslinked, middle of chain) [periplasm]
   Genes: WP_015755590.1 or (WP_015754644.1 and WP_015755590.1)

8. Murein crosslinking transpeptidase 1A:(A2pm->D-ala) (periplasm)
   Three linked disacharide pentapeptide murein units (uncrosslinked, middle of chain) => 2 D-Alanine + Three disacharide linked murein units (pentapeptide crosslinked tetrapeptide (A2pm->D-ala) tetrapeptide corsslinked tetrapeptide (A2pm->D-ala)) (middle of chain)  (periplasm)
   Genes: WP_015753769.1 or WP_015755590.1

9. Murein D,D-carboxypeptidase (murein5px4px4p) (periplasm), EC 3.4.16.4
   H2O + Three disacharide linked murein units (pentapeptide crosslinked tetrapeptide (A2pm->D-ala) tetrapeptide corsslinked tetrapeptide (A2pm->D-ala)) (middle of chain) => D-Alanine + Three disacharide linked murein units (tetrapeptide crosslinked tetrapeptide (A2pm->D-ala) & tetrapeptide corsslinked tetrapeptide (A2pm->D-ala)) (middle of chain)  (periplasm)

Subsystem: Murein Biosynthesis